L-rhamnose degradation in Segatella buccae ATCC 33574

Class: Carbohydrate degradation. Proteins placed by automatic annotation (unreviewed entries).

Sub-pathway: glycerone phosphate from L-rhamnose
Step 1 of 3: L-rhamnose isomerase (EC 5.3.1.14). Genes: rhaA (HMPREF6485_1228, E6K6H9)
  L-rhamnopyranose = L-rhamnulose [RHEA:23160]
